Organism: Corynebacterium gerontici. Proteins placed by automatic annotation (unreviewed entries).

Other members. Genes: lspA (CGERO_07270, A0A3G6J6V7)

Pathway: lipoprotein biosynthesis (signal peptide cleavage) (protein modification) in Corynebacterium gerontici.
